Organism: Oryza sativa Japonica Group
Source: MapMan bin assignment (MapMan store resource 541)

Genes assigned to this bin (1):
- LOC4331940 (F-box protein SNE)

MapMan bin: Phytohormone action > gibberellin > perception and signal transduction > substrate adaptor of regulatory SCF ubiquitin ligase (SLY)
Identifier: 11.6.2.3
Parent bin: Phytohormone action > gibberellin > perception and signal transduction
